Clavibacter capsici 1106
========================

Carbohydrate-active enzymes of this genome, by CAZy family (locus or protein name [GenBank protein]).
Taxonomy ID: 1874630
Lineage: cellular organisms; Bacteria; Bacillati; Actinomycetota; Actinomycetes; Micrococcales; Microbacteriaceae; Clavibacter
Glycoside Hydrolases (GH) in 54 proteins; GlycosylTransferases (GT) in 50 proteins; Polysaccharide Lyases (PL) in 2 proteins; Carbohydrate Esterases (CE) in 3 proteins; Carbohydrate-Binding Modules (CBM) in 13 proteins

GH1
  GW571_03990 [QIS41362.1]
  GW571_10945 [QIS42616.1]
GH2
  GW571_10290 [QIS42494.1]
  GW571_00545 [QIS43265.1]
GH3
  GW571_04780 [QIS41508.1]
  GW571_01115 [QIS43278.1]
  GW571_04325 [QIS41421.1]
  GW571_14995 [QIS43538.1]
GH4
  GW571_01385 [QIS40899.1]
GH5+CBM2
  GW571_11790 [QIS42769.1]
GH10
  GW571_08115 [QIS42100.1]
  GW571_03730 [QIS41315.1]
GH10+CBM22
  GW571_08120 [QIS42101.1]
GH13
  GW571_08335 (TreS) [QIS42138.1]
  GW571_12190 [QIS42833.1]
  GW571_13585 [QIS43085.1]
  GW571_11610 (TreS) [QIS42736.1]
  GW571_06820 (TreY) [QIS41865.1]
  GW571_02855 [QIS41157.1]
  GW571_02100 [QIS41023.1]
  GW571_06650 [QIS43360.1]
GH15
  GW571_03755 [QIS41320.1]
  GW571_04950 [QIS41539.1]
GH18
  GW571_00410 [QIS43262.1]
GH26
  GW571_13010 [QIS42984.1]
  GW571_13005 [QIS42983.1]
  GW571_10965 [QIS42620.1]
GH27
  GW571_01030 [QIS43276.1]
GH28
  GW571_02910 [QIS41167.1]
GH31
  GW571_15040 (YicI) [QIS43545.1]
GH32
  GW571_02555 [QIS41101.1]
GH35
  GW571_13045 [QIS42991.1]
GH36
  GW571_01255 [QIS40877.1]
  GW571_14980 [QIS43536.1]
GH38
  GW571_01380 [QIS40898.1]
  GW571_05945 [QIS41710.1]
GH39+CBM35+CBM35+CBM35
  GW571_14985 [QIS43586.1]
GH43+CBM91
  GW571_15020 [QIS43541.1]
GH51
  GW571_11750 [QIS42761.1]
  GW571_01175 [QIS40863.1]
  GW571_01035 [QIS40838.1]
GH68
  GW571_02560 [QIS41102.1]
GH114
  GW571_01815 [QIS40976.1]
GH127
  GW571_03555 [QIS41283.1]
GH146
  GW571_01425 [QIS40906.1]
GH184
  GW571_14570 [QIS43577.1]
  GW571_13115 [QIS43004.1]
GT1
  GW571_01595 [QIS40935.1]
  GW571_01235 [QIS40873.1]
  GW571_01955 [QIS40999.1]
GT2
  GW571_04670 [QIS41487.1]
  GW571_04650 [QIS41483.1]
  GW571_10115 [QIS42460.1]
  GW571_10980 [QIS42623.1]
  GW571_04655 [QIS41484.1]
  GW571_06045 [QIS41727.1]
  GW571_06400 [QIS43355.1]
  GW571_04680 [QIS41489.1]
  GW571_11170 [QIS42658.1]
  GW571_11275 [QIS42677.1]
  GW571_04665 [QIS41486.1]
GT2+GT2
  GW571_03705 [QIS41310.1]
GT4
  GW571_14420 [QIS43236.1]
  GW571_00875 (fragment) [QIS43273.1]
  GW571_07715 [QIS42026.1]
  GW571_08355 (GlgA) [QIS42142.1]
  GW571_12985 [QIS42979.1]
  GW571_03670 [QIS41303.1]
  GW571_07755 [QIS42033.1]
  GW571_03075 [QIS41198.1]
  GW571_04605 [QIS41474.1]
  GW571_03080 [QIS41199.1]
  GW571_03680 [QIS41305.1]
  GW571_07745 [QIS42031.1]
  GW571_08325 [QIS42136.1]
  GW571_01950 [QIS40998.1]
  GW571_04430 [QIS41441.1]
GT9
  GW571_12930 [QIS42969.1]
  GW571_12975 [QIS42977.1]
  GW571_13020 [QIS42986.1]
GT20
  GW571_05015 [QIS41551.1]
GT28
  GW571_09090 (MurG) [QIS42275.1]
GT35
  GW571_06655 [QIS41839.1]
GT39
  GW571_11625 [QIS42738.1]
GT51
  GW571_04175 [QIS41396.1]
  GW571_04155 [QIS41393.1]
GT94
  GW571_03710 [QIS41311.1]
GT119
  GW571_09095 (FtsW) [QIS42276.1]
  GW571_00105 [QIS40673.1]
GTnc
  GW571_02170 [QIS41035.1]
  GW571_03215 [QIS41224.1]
  GW571_07765 [QIS42035.1]
  GW571_07775 (fragment) [QIS42037.1]
  GW571_12980 [QIS42978.1]
  GW571_04725 [QIS41497.1]
  GW571_13065 [QIS42994.1]
  GW571_06055 [QIS41729.1]
PL3
  GW571_14670 [QIS43486.1]
  GW571_14945 [QIS43530.1]
CE7
  GW571_00740 [QIS40787.1]
CE14
  GW571_10910 (McA) [QIS43411.1]
  GW571_10615 [QIS42556.1]
CBM38+GH81+CBM32+CBM32+CBM32
  GW571_04895 [QIS41529.1]
CBM48+GH13
  GW571_06645 (GlgB) [QIS41838.1]
  GW571_06815 (TreZ) [QIS41864.1]
  GW571_03305 (GlgX) [QIS41239.1]
  GW571_06825 (GlgX) [QIS41866.1]
  GW571_06665 [QIS41841.1]
CBM50+CBM50+CBM50+GH184
  GW571_09155 [QIS42288.1]
CBM63
  GW571_07085 [QIS41911.1]